L-isoleucine biosynthesis in Breznakibacter xylanolyticus

Class: Amino-acid biosynthesis. Proteins placed by automatic annotation (unreviewed entries).

Sub-pathway: 2-oxobutanoate from L-threonine
Step 1 of 1: threonine ammonia-lyase (EC 4.3.1.19). Genes: ilvA (LX69_02509, A0A2W7PW59)
  L-threonine = 2-oxobutanoate + NH4(+) [RHEA:22108]

Sub-pathway: L-isoleucine from 2-oxobutanoate
Step 1 of 4: acetolactate synthase (EC 2.2.1.6). Genes: LX69_00640 (A0A2W7NIS0), LX69_00290 (A0A2W7NLA8), LX69_00641 (A0A2W7NRX2)
  2 pyruvate + H(+) = (2S)-2-acetolactate + CO2 [RHEA:25249]
Step 2 of 4: ketol-acid reductoisomerase (NADP(+)) (EC 1.1.1.86); ketol-acid reductoisomerase [NAD(P)(+)] (EC 1.1.1.383). Genes: ilvC (LX69_00643, A0A2W7P1S2)
  (2R)-2,3-dihydroxy-3-methylbutanoate + NADP(+) = (2S)-2-acetolactate + NADPH + H(+) [RHEA:22068]
  (2R,3R)-2,3-dihydroxy-3-methylpentanoate + NADP(+) = (S)-2-ethyl-2-hydroxy-3-oxobutanoate + NADPH + H(+) [RHEA:13493]
Step 3 of 4: dihydroxy-acid dehydratase (EC 4.2.1.9). Genes: ilvD (LX69_00639, A0A2W7P7I9)
  (2R)-2,3-dihydroxy-3-methylbutanoate = 3-methyl-2-oxobutanoate + H2O [RHEA:24809]
  (2R,3R)-2,3-dihydroxy-3-methylpentanoate = (S)-3-methyl-2-oxopentanoate + H2O [RHEA:27694]
Step 4 of 4: branched-chain-amino-acid transaminase (EC 2.6.1.42). Genes: LX69_00771 (A0A2W7NJ89)
  L-isoleucine + 2-oxoglutarate = (S)-3-methyl-2-oxopentanoate + L-glutamate [RHEA:24801]
  L-valine + 2-oxoglutarate = 3-methyl-2-oxobutanoate + L-glutamate [RHEA:24813]
  L-leucine + 2-oxoglutarate = 4-methyl-2-oxopentanoate + L-glutamate [RHEA:18321]
